Lipoprotein biosynthesis (signal peptide cleavage) in Desulfotomaculum nigrificans CO-1-SRB

Class: Protein modification. Proteins placed by automatic annotation (unreviewed entries).

Other members. Genes: lspA (Desca_1268, F6B472)
